MapMan bin: Cellular respiration > oxidative phosphorylation > cytochrome c oxidase complex > accessory assembly components > metallochaperone component HCC/SCO1
Species: Zoysia japonica ssp. nagirizaki
Database: MapMan bin assignment (PLAZA 5.0)
Identifier: 2.4.5.2.9
Parent bin: Cellular respiration > oxidative phosphorylation > cytochrome c oxidase complex > accessory assembly components

Genes assigned to this bin (3):
- Zjn_sc00037.1.g04220.1.sm.mkhc
- Zjn_sc00039.1.g04820.1.sm.mkhc
- Zjn_sc00045.1.g03710.1.sm.mkhc
